Organism: Ceratophyllum demersum
Source: MapMan bin assignment (PLAZA 5.0)

Genes assigned to this bin (2):
- CDE10G0226
- CDE10G1054

MapMan bin: Chromatin organisation > nucleosome remodeling > ISWI chromatin remodeling complexes > ISWI-CRA complex > component RINGLET/RLT
Identifier: 12.4.2.3.1
Parent bin: Chromatin organisation > nucleosome remodeling > ISWI chromatin remodeling complexes > ISWI-CRA complex
